Pathway: Folate transport and metabolism - Nocardia vulneris
KEGG pathway nvu04981
Organism: Nocardia vulneris (Prokaryotes > Bacteria > Actinomycetota > Nocardia)
Derived from the reference map by orthology, which does not show that the pathway is active here.
Only part of this genome's gene assignments is listed here.
Class: Organismal Systems > Digestive system

Genes:
* metH (V7968_34695): 5-methyltetrahydrofolate--homocysteine methyltransferase [K00548; EC 2.1.1.13]
* glyA (V7968_01150): glycine hydroxymethyltransferase [K00600; EC 2.1.2.1]
* glyA (V7968_26140): glycine hydroxymethyltransferase [K00600; EC 2.1.2.1]
